Fatty acid beta-oxidation in Mycolicibacterium bacteremicum

Class: Lipid metabolism. Proteins placed by automatic annotation (unreviewed entries).

Member: 3-hydroxyacyl-CoA dehydrogenase (EC 1.1.1.35). Genes: BST17_14740 (A0A1W9YVQ5), BST17_14210 (A0A1W9YWX0)
  a (3S)-3-hydroxyacyl-CoA + NAD(+) = a 3-oxoacyl-CoA + NADH + H(+) [RHEA:22432]
Other members. Genes: BST17_23145 (A0A1W9YRM7)
